pyrimidine ribonucleosides salvage II

Organism: Zea mays CML103
Source: MaizeGDB_E2P2_CML103 E2P2 pathway table (computationally predicted pathway/genome database)

Steps:
1. H+ + H2O + cytidine => uridine + ammonium (EC 3.5.4.5; CYTIDEAM2-RXN)
   enzyme: cytidine deaminase, encoded by Zm00021ab156830, Zm00021ab367680
2. uridine + H2O => D-ribofuranose + uracil (EC 3.2.2.3; URIDINE-NUCLEOSIDASE-RXN)
   enzyme: uridine nucleosidase, encoded by Zm00021ab032240, Zm00021ab039440, Zm00021ab178100

Genes (5): Zm00021ab156830, Zm00021ab367680, Zm00021ab032240, Zm00021ab039440, Zm00021ab178100

Identifier: PWY-6556
Pathway class: Pyrimidine Nucleotide Salvage; Pyrimidine Ribonucleoside Degradation
Evidence in the reference record: experimental

Summary (from the reference record of this pathway):
In plants, the pyrimidine nucleoside cytidine is first deaminated by cytidine deaminase to uridine [PMID 10024464, 10469156]. Uridine, also a pyrimidine nucleoside, is hydrolyzed by uridine nucleosidase to free the pyrimidine base uracil by removal of the sugar ribose group [PMID 19293370]. Both uracil and uridine can be scavenged to pyrimidine nucleotide via a salvage pathway. Alternatively, uracil can be further degraded to beta-alanine by releasing NH3 and CO2 in a three step reductive pathway (uracil degradation II (reductive)). Beta-alanine is a precursor of pentothenate and coenzyme A. In contrast, in E. coli and mammals, uridine is converted by uridine phosphorylase to the free uracil base and a phosphorylated ribose (pyrimidine ribonucleosides degradation I).
